Regulon: Tp57577_TGAC_v2_gene6585 targets
Species: Trifolium pratense
Database: PlantRegMap
Method: promoter scan with the factor's binding motif, no further support

Genes with the motif in their promoter (970):
Tp57577_TGAC_v2_gene6349, Tp57577_TGAC_v2_gene40356, Tp57577_TGAC_v2_gene16644, Tp57577_TGAC_v2_gene24892, Tp57577_TGAC_v2_gene12348, Tp57577_TGAC_v2_gene25095, Tp57577_TGAC_v2_gene9853, Tp57577_TGAC_v2_gene17665, Tp57577_TGAC_v2_gene11271, Tp57577_TGAC_v2_gene6537, Tp57577_TGAC_v2_gene37763, Tp57577_TGAC_v2_gene35054, Tp57577_TGAC_v2_gene5266, Tp57577_TGAC_v2_gene208, Tp57577_TGAC_v2_gene23973, Tp57577_TGAC_v2_gene27277, Tp57577_TGAC_v2_gene3544, Tp57577_TGAC_v2_gene16820, Tp57577_TGAC_v2_gene24139, Tp57577_TGAC_v2_gene35501, Tp57577_TGAC_v2_gene1314, Tp57577_TGAC_v2_gene13683, Tp57577_TGAC_v2_gene26512, Tp57577_TGAC_v2_gene34234, Tp57577_TGAC_v2_gene14130,
Tp57577_TGAC_v2_gene37960, Tp57577_TGAC_v2_gene33312, Tp57577_TGAC_v2_gene39246, Tp57577_TGAC_v2_gene28127, Tp57577_TGAC_v2_gene14791, Tp57577_TGAC_v2_gene24895, Tp57577_TGAC_v2_gene20244, Tp57577_TGAC_v2_gene17003, Tp57577_TGAC_v2_gene5800, Tp57577_TGAC_v2_gene34075, Tp57577_TGAC_v2_gene18390, Tp57577_TGAC_v2_gene1706, Tp57577_TGAC_v2_gene37850, Tp57577_TGAC_v2_gene12414, Tp57577_TGAC_v2_gene10521, Tp57577_TGAC_v2_gene16827, Tp57577_TGAC_v2_gene2202, Tp57577_TGAC_v2_gene22232, Tp57577_TGAC_v2_gene12744, Tp57577_TGAC_v2_gene16792, Tp57577_TGAC_v2_gene37872, Tp57577_TGAC_v2_gene598, Tp57577_TGAC_v2_gene26381, Tp57577_TGAC_v2_gene16799, Tp57577_TGAC_v2_gene31676,
Tp57577_TGAC_v2_gene23292, Tp57577_TGAC_v2_gene11546, Tp57577_TGAC_v2_gene37163, Tp57577_TGAC_v2_gene38864, Tp57577_TGAC_v2_gene3915, Tp57577_TGAC_v2_gene22848, Tp57577_TGAC_v2_gene404, Tp57577_TGAC_v2_gene2513, Tp57577_TGAC_v2_gene35592, Tp57577_TGAC_v2_gene7036, Tp57577_TGAC_v2_gene17893, Tp57577_TGAC_v2_gene31862, Tp57577_TGAC_v2_gene31782, Tp57577_TGAC_v2_gene767, Tp57577_TGAC_v2_gene19321, Tp57577_TGAC_v2_gene7016, Tp57577_TGAC_v2_gene37246, Tp57577_TGAC_v2_gene12112, Tp57577_TGAC_v2_gene15192, Tp57577_TGAC_v2_gene31208, Tp57577_TGAC_v2_gene8496, Tp57577_TGAC_v2_gene27874, Tp57577_TGAC_v2_gene23310, Tp57577_TGAC_v2_gene3161, Tp57577_TGAC_v2_gene35697,
Tp57577_TGAC_v2_gene822, Tp57577_TGAC_v2_gene3157, Tp57577_TGAC_v2_gene32640, Tp57577_TGAC_v2_gene5585, Tp57577_TGAC_v2_gene28174, Tp57577_TGAC_v2_gene31264, Tp57577_TGAC_v2_gene38590, Tp57577_TGAC_v2_gene19233, Tp57577_TGAC_v2_gene23888, Tp57577_TGAC_v2_gene37203, Tp57577_TGAC_v2_gene4399, Tp57577_TGAC_v2_gene25639, Tp57577_TGAC_v2_gene22409, Tp57577_TGAC_v2_gene36467, Tp57577_TGAC_v2_gene11193, Tp57577_TGAC_v2_gene18305, Tp57577_TGAC_v2_gene30561, Tp57577_TGAC_v2_gene17097, Tp57577_TGAC_v2_gene21867, Tp57577_TGAC_v2_gene34173, Tp57577_TGAC_v2_gene19324, Tp57577_TGAC_v2_gene12503, Tp57577_TGAC_v2_gene30372, Tp57577_TGAC_v2_gene5240, Tp57577_TGAC_v2_gene30176,
Tp57577_TGAC_v2_gene10213, Tp57577_TGAC_v2_gene28230, Tp57577_TGAC_v2_gene263, Tp57577_TGAC_v2_gene24190, Tp57577_TGAC_v2_gene22009, Tp57577_TGAC_v2_gene32522, Tp57577_TGAC_v2_gene37524, Tp57577_TGAC_v2_gene19462, Tp57577_TGAC_v2_gene10528, Tp57577_TGAC_v2_gene37925, Tp57577_TGAC_v2_gene19522, Tp57577_TGAC_v2_gene11948, Tp57577_TGAC_v2_gene8183, Tp57577_TGAC_v2_gene12142, Tp57577_TGAC_v2_gene38955, Tp57577_TGAC_v2_gene152, Tp57577_TGAC_v2_gene29918, Tp57577_TGAC_v2_gene5209, Tp57577_TGAC_v2_gene579, Tp57577_TGAC_v2_gene37480, Tp57577_TGAC_v2_gene28576, Tp57577_TGAC_v2_gene16536, Tp57577_TGAC_v2_gene5651, Tp57577_TGAC_v2_gene4616, Tp57577_TGAC_v2_gene10310,
Tp57577_TGAC_v2_gene13745, Tp57577_TGAC_v2_gene33246, Tp57577_TGAC_v2_gene25391, Tp57577_TGAC_v2_gene10078, Tp57577_TGAC_v2_gene15890, Tp57577_TGAC_v2_gene24411, Tp57577_TGAC_v2_gene14098, Tp57577_TGAC_v2_gene38650, Tp57577_TGAC_v2_gene37384, Tp57577_TGAC_v2_gene34503, Tp57577_TGAC_v2_gene11649, Tp57577_TGAC_v2_gene8538, Tp57577_TGAC_v2_gene11203, Tp57577_TGAC_v2_gene3030, Tp57577_TGAC_v2_gene13658, Tp57577_TGAC_v2_gene22077, Tp57577_TGAC_v2_gene34353, Tp57577_TGAC_v2_gene22446, Tp57577_TGAC_v2_gene29993, Tp57577_TGAC_v2_gene19694, Tp57577_TGAC_v2_gene39769, Tp57577_TGAC_v2_gene26358, Tp57577_TGAC_v2_gene30555, Tp57577_TGAC_v2_gene34133, Tp57577_TGAC_v2_gene8603,
Tp57577_TGAC_v2_gene2266, Tp57577_TGAC_v2_gene12732, Tp57577_TGAC_v2_gene29401, Tp57577_TGAC_v2_gene1238, Tp57577_TGAC_v2_gene10483, Tp57577_TGAC_v2_gene33892, Tp57577_TGAC_v2_gene5875, Tp57577_TGAC_v2_gene40741, Tp57577_TGAC_v2_gene10288, Tp57577_TGAC_v2_gene10203, Tp57577_TGAC_v2_gene11872, Tp57577_TGAC_v2_gene11576, Tp57577_TGAC_v2_gene15676, Tp57577_TGAC_v2_gene5270, Tp57577_TGAC_v2_gene4712, Tp57577_TGAC_v2_gene38129, Tp57577_TGAC_v2_gene1255, Tp57577_TGAC_v2_gene17213, Tp57577_TGAC_v2_gene17545, Tp57577_TGAC_v2_gene31892, Tp57577_TGAC_v2_gene7612, Tp57577_TGAC_v2_gene39703, Tp57577_TGAC_v2_gene32070, Tp57577_TGAC_v2_gene33969, Tp57577_TGAC_v2_gene8464,
Tp57577_TGAC_v2_gene14710, Tp57577_TGAC_v2_gene10760, Tp57577_TGAC_v2_gene2355, Tp57577_TGAC_v2_gene19179, Tp57577_TGAC_v2_gene27766, Tp57577_TGAC_v2_gene25493, Tp57577_TGAC_v2_gene12612, Tp57577_TGAC_v2_gene40072, Tp57577_TGAC_v2_gene10412, Tp57577_TGAC_v2_gene25063, Tp57577_TGAC_v2_gene23072, Tp57577_TGAC_v2_gene10678, Tp57577_TGAC_v2_gene25332, Tp57577_TGAC_v2_gene37610, Tp57577_TGAC_v2_gene18006, Tp57577_TGAC_v2_gene31931, Tp57577_TGAC_v2_gene33262, Tp57577_TGAC_v2_gene31724, Tp57577_TGAC_v2_gene7760, Tp57577_TGAC_v2_gene12589, Tp57577_TGAC_v2_gene35372, Tp57577_TGAC_v2_gene35596, Tp57577_TGAC_v2_gene33871, Tp57577_TGAC_v2_gene2795, Tp57577_TGAC_v2_gene1330,
Tp57577_TGAC_v2_gene7360, Tp57577_TGAC_v2_gene5731, Tp57577_TGAC_v2_gene11483, Tp57577_TGAC_v2_gene2297, Tp57577_TGAC_v2_gene30813, Tp57577_TGAC_v2_gene25863, Tp57577_TGAC_v2_gene13852, Tp57577_TGAC_v2_gene32384, Tp57577_TGAC_v2_gene5855, Tp57577_TGAC_v2_gene2710, Tp57577_TGAC_v2_gene36797, Tp57577_TGAC_v2_gene38593, Tp57577_TGAC_v2_gene25216, Tp57577_TGAC_v2_gene9513, Tp57577_TGAC_v2_gene36728, Tp57577_TGAC_v2_gene5320, Tp57577_TGAC_v2_gene21683, Tp57577_TGAC_v2_gene5127, Tp57577_TGAC_v2_gene34405, Tp57577_TGAC_v2_gene7825, Tp57577_TGAC_v2_gene22933, Tp57577_TGAC_v2_gene5629, Tp57577_TGAC_v2_gene9368, Tp57577_TGAC_v2_gene21076, Tp57577_TGAC_v2_gene2665,
Tp57577_TGAC_v2_gene10029, Tp57577_TGAC_v2_gene18754, Tp57577_TGAC_v2_gene6797, Tp57577_TGAC_v2_gene11619, Tp57577_TGAC_v2_gene23917, Tp57577_TGAC_v2_gene23790, Tp57577_TGAC_v2_gene21881, Tp57577_TGAC_v2_gene39295, Tp57577_TGAC_v2_gene4903, Tp57577_TGAC_v2_gene5925, Tp57577_TGAC_v2_gene17313, Tp57577_TGAC_v2_gene16805, Tp57577_TGAC_v2_gene38814, Tp57577_TGAC_v2_gene14998, Tp57577_TGAC_v2_gene8367, Tp57577_TGAC_v2_gene18458, Tp57577_TGAC_v2_gene4367, Tp57577_TGAC_v2_gene34140, Tp57577_TGAC_v2_gene21340, Tp57577_TGAC_v2_gene3082, Tp57577_TGAC_v2_gene33684, Tp57577_TGAC_v2_gene20985, Tp57577_TGAC_v2_gene103, Tp57577_TGAC_v2_gene33388, Tp57577_TGAC_v2_gene38629,
Tp57577_TGAC_v2_gene4730, Tp57577_TGAC_v2_gene7967, Tp57577_TGAC_v2_gene6844, Tp57577_TGAC_v2_gene20265, Tp57577_TGAC_v2_gene8184, Tp57577_TGAC_v2_gene31278, Tp57577_TGAC_v2_gene27806, Tp57577_TGAC_v2_gene2987, Tp57577_TGAC_v2_gene29533, Tp57577_TGAC_v2_gene6654, Tp57577_TGAC_v2_gene2601, Tp57577_TGAC_v2_gene16589, Tp57577_TGAC_v2_gene2092, Tp57577_TGAC_v2_gene12671, Tp57577_TGAC_v2_gene34621, Tp57577_TGAC_v2_gene20039, Tp57577_TGAC_v2_gene9986, Tp57577_TGAC_v2_gene26677, Tp57577_TGAC_v2_gene23662, Tp57577_TGAC_v2_gene10153, Tp57577_TGAC_v2_gene19652, Tp57577_TGAC_v2_gene14162, Tp57577_TGAC_v2_gene5099, Tp57577_TGAC_v2_gene18731, Tp57577_TGAC_v2_gene18702,
Tp57577_TGAC_v2_gene12590, Tp57577_TGAC_v2_gene17064, Tp57577_TGAC_v2_gene11299, Tp57577_TGAC_v2_gene12556, Tp57577_TGAC_v2_gene14514, Tp57577_TGAC_v2_gene34711, Tp57577_TGAC_v2_gene15034, Tp57577_TGAC_v2_gene806, Tp57577_TGAC_v2_gene24933, Tp57577_TGAC_v2_gene17611, Tp57577_TGAC_v2_gene24701, Tp57577_TGAC_v2_gene18454, Tp57577_TGAC_v2_gene21632, Tp57577_TGAC_v2_gene33579, Tp57577_TGAC_v2_gene40189, Tp57577_TGAC_v2_gene19546, Tp57577_TGAC_v2_gene18228, Tp57577_TGAC_v2_gene21807, Tp57577_TGAC_v2_gene30854, Tp57577_TGAC_v2_gene2682, Tp57577_TGAC_v2_gene8215, Tp57577_TGAC_v2_gene32780, Tp57577_TGAC_v2_gene7821, Tp57577_TGAC_v2_gene10674, Tp57577_TGAC_v2_gene30801,
Tp57577_TGAC_v2_gene23647, Tp57577_TGAC_v2_gene38906, Tp57577_TGAC_v2_gene40680, Tp57577_TGAC_v2_gene37963, Tp57577_TGAC_v2_gene3740, Tp57577_TGAC_v2_gene37675, Tp57577_TGAC_v2_gene32874, Tp57577_TGAC_v2_gene2953, Tp57577_TGAC_v2_gene40238, Tp57577_TGAC_v2_gene20742, Tp57577_TGAC_v2_gene1813, Tp57577_TGAC_v2_gene25429, Tp57577_TGAC_v2_gene39945, Tp57577_TGAC_v2_gene10250, Tp57577_TGAC_v2_gene40281, Tp57577_TGAC_v2_gene3810, Tp57577_TGAC_v2_gene19565, Tp57577_TGAC_v2_gene24806, Tp57577_TGAC_v2_gene32849, Tp57577_TGAC_v2_gene12404, Tp57577_TGAC_v2_gene126, Tp57577_TGAC_v2_gene36700, Tp57577_TGAC_v2_gene34309, Tp57577_TGAC_v2_gene24685, Tp57577_TGAC_v2_gene27203,
Tp57577_TGAC_v2_gene17355, Tp57577_TGAC_v2_gene33484, Tp57577_TGAC_v2_gene38231, Tp57577_TGAC_v2_gene28499, Tp57577_TGAC_v2_gene35860, Tp57577_TGAC_v2_gene3055, Tp57577_TGAC_v2_gene1016, Tp57577_TGAC_v2_gene34729, Tp57577_TGAC_v2_gene27139, Tp57577_TGAC_v2_gene25390, Tp57577_TGAC_v2_gene25314, Tp57577_TGAC_v2_gene12416, Tp57577_TGAC_v2_gene5258, Tp57577_TGAC_v2_gene1721, Tp57577_TGAC_v2_gene24920, Tp57577_TGAC_v2_gene9281, Tp57577_TGAC_v2_gene29732, Tp57577_TGAC_v2_gene895, Tp57577_TGAC_v2_gene17379, Tp57577_TGAC_v2_gene28639, Tp57577_TGAC_v2_gene3812, Tp57577_TGAC_v2_gene21517, Tp57577_TGAC_v2_gene35208, Tp57577_TGAC_v2_gene33302, Tp57577_TGAC_v2_gene30940,
Tp57577_TGAC_v2_gene19229, Tp57577_TGAC_v2_gene707, Tp57577_TGAC_v2_gene31256, Tp57577_TGAC_v2_gene39681, Tp57577_TGAC_v2_gene924, Tp57577_TGAC_v2_gene8856, Tp57577_TGAC_v2_gene1488, Tp57577_TGAC_v2_gene24886, Tp57577_TGAC_v2_gene20623, Tp57577_TGAC_v2_gene31641, Tp57577_TGAC_v2_gene12941, Tp57577_TGAC_v2_gene400, Tp57577_TGAC_v2_gene19499, Tp57577_TGAC_v2_gene37240, Tp57577_TGAC_v2_gene40431, Tp57577_TGAC_v2_gene27801, Tp57577_TGAC_v2_gene35366, Tp57577_TGAC_v2_gene35259, Tp57577_TGAC_v2_gene14746, Tp57577_TGAC_v2_gene24948, Tp57577_TGAC_v2_gene9280, Tp57577_TGAC_v2_gene19609, Tp57577_TGAC_v2_gene24595, Tp57577_TGAC_v2_gene6082, Tp57577_TGAC_v2_gene1466,
Tp57577_TGAC_v2_gene27144, Tp57577_TGAC_v2_gene2, Tp57577_TGAC_v2_gene33658, Tp57577_TGAC_v2_gene24442, Tp57577_TGAC_v2_gene23537, Tp57577_TGAC_v2_gene27868, Tp57577_TGAC_v2_gene7635, Tp57577_TGAC_v2_gene522, Tp57577_TGAC_v2_gene26899, Tp57577_TGAC_v2_gene27719, Tp57577_TGAC_v2_gene39429, Tp57577_TGAC_v2_gene13482, Tp57577_TGAC_v2_gene31977, Tp57577_TGAC_v2_gene24353, Tp57577_TGAC_v2_gene17987, Tp57577_TGAC_v2_gene24307, Tp57577_TGAC_v2_gene25925, Tp57577_TGAC_v2_gene39049, Tp57577_TGAC_v2_gene12756, Tp57577_TGAC_v2_gene19891, Tp57577_TGAC_v2_gene9400, Tp57577_TGAC_v2_gene15977, Tp57577_TGAC_v2_gene17811, Tp57577_TGAC_v2_gene39955, Tp57577_TGAC_v2_gene27478,
Tp57577_TGAC_v2_gene11916, Tp57577_TGAC_v2_gene17293, Tp57577_TGAC_v2_gene12146, Tp57577_TGAC_v2_gene26426, Tp57577_TGAC_v2_gene18804, Tp57577_TGAC_v2_gene364, Tp57577_TGAC_v2_gene14660, Tp57577_TGAC_v2_gene24410, Tp57577_TGAC_v2_gene8704, Tp57577_TGAC_v2_gene25239, Tp57577_TGAC_v2_gene967, Tp57577_TGAC_v2_gene3671, Tp57577_TGAC_v2_gene37211, Tp57577_TGAC_v2_gene35774, Tp57577_TGAC_v2_gene13003, Tp57577_TGAC_v2_gene25424, Tp57577_TGAC_v2_gene19002, Tp57577_TGAC_v2_gene37553, Tp57577_TGAC_v2_gene39224, Tp57577_TGAC_v2_gene24338, Tp57577_TGAC_v2_gene18148, Tp57577_TGAC_v2_gene39702, Tp57577_TGAC_v2_gene18055, Tp57577_TGAC_v2_gene5708, Tp57577_TGAC_v2_gene4099,
Tp57577_TGAC_v2_gene15213, Tp57577_TGAC_v2_gene39227, Tp57577_TGAC_v2_gene12626, Tp57577_TGAC_v2_gene19281, Tp57577_TGAC_v2_gene15370, Tp57577_TGAC_v2_gene30770, Tp57577_TGAC_v2_gene38856, Tp57577_TGAC_v2_gene38581, Tp57577_TGAC_v2_gene25765, Tp57577_TGAC_v2_gene3941, Tp57577_TGAC_v2_gene28456, Tp57577_TGAC_v2_gene4299, Tp57577_TGAC_v2_gene19496, Tp57577_TGAC_v2_gene16171, Tp57577_TGAC_v2_gene2701, Tp57577_TGAC_v2_gene16194, Tp57577_TGAC_v2_gene10465, Tp57577_TGAC_v2_gene28708, Tp57577_TGAC_v2_gene17848, Tp57577_TGAC_v2_gene30864, Tp57577_TGAC_v2_gene37461, Tp57577_TGAC_v2_gene8889, Tp57577_TGAC_v2_gene10277, Tp57577_TGAC_v2_gene23969, Tp57577_TGAC_v2_gene21316,
Tp57577_TGAC_v2_gene12891, Tp57577_TGAC_v2_gene26523, Tp57577_TGAC_v2_gene3047, Tp57577_TGAC_v2_gene14293, Tp57577_TGAC_v2_gene425, Tp57577_TGAC_v2_gene12233, Tp57577_TGAC_v2_gene18344, Tp57577_TGAC_v2_gene33141, Tp57577_TGAC_v2_gene21726, Tp57577_TGAC_v2_gene8354, Tp57577_TGAC_v2_gene12890, Tp57577_TGAC_v2_gene5356, Tp57577_TGAC_v2_gene167, Tp57577_TGAC_v2_gene369, Tp57577_TGAC_v2_gene18619, Tp57577_TGAC_v2_gene26307, Tp57577_TGAC_v2_gene34501, Tp57577_TGAC_v2_gene11918, Tp57577_TGAC_v2_gene26347, Tp57577_TGAC_v2_gene4109, Tp57577_TGAC_v2_gene31485, Tp57577_TGAC_v2_gene20056, Tp57577_TGAC_v2_gene19856, Tp57577_TGAC_v2_gene27325, Tp57577_TGAC_v2_gene26501,
Tp57577_TGAC_v2_gene21032, Tp57577_TGAC_v2_gene12449, Tp57577_TGAC_v2_gene6226, Tp57577_TGAC_v2_gene15770, Tp57577_TGAC_v2_gene27045, Tp57577_TGAC_v2_gene23896, Tp57577_TGAC_v2_gene7170, Tp57577_TGAC_v2_gene31904, Tp57577_TGAC_v2_gene4065, Tp57577_TGAC_v2_gene11671, Tp57577_TGAC_v2_gene7429, Tp57577_TGAC_v2_gene2486, Tp57577_TGAC_v2_gene15498, Tp57577_TGAC_v2_gene4663, Tp57577_TGAC_v2_gene16943, Tp57577_TGAC_v2_gene3592, Tp57577_TGAC_v2_gene29905, Tp57577_TGAC_v2_gene28169, Tp57577_TGAC_v2_gene1723, Tp57577_TGAC_v2_gene25756, Tp57577_TGAC_v2_gene17119, Tp57577_TGAC_v2_gene27065, Tp57577_TGAC_v2_gene28453, Tp57577_TGAC_v2_gene23362, Tp57577_TGAC_v2_gene20563,
Tp57577_TGAC_v2_gene40085, Tp57577_TGAC_v2_gene32562, Tp57577_TGAC_v2_gene354, Tp57577_TGAC_v2_gene35159, Tp57577_TGAC_v2_gene38749, Tp57577_TGAC_v2_gene23843, Tp57577_TGAC_v2_gene38389, Tp57577_TGAC_v2_gene974, Tp57577_TGAC_v2_gene9617, Tp57577_TGAC_v2_gene30286, Tp57577_TGAC_v2_gene11799, Tp57577_TGAC_v2_gene28627, Tp57577_TGAC_v2_gene27636, Tp57577_TGAC_v2_gene491, Tp57577_TGAC_v2_gene17820, Tp57577_TGAC_v2_gene38924, Tp57577_TGAC_v2_gene38095, Tp57577_TGAC_v2_gene27847, Tp57577_TGAC_v2_gene31961, Tp57577_TGAC_v2_gene6999, Tp57577_TGAC_v2_gene18719, Tp57577_TGAC_v2_gene36791, Tp57577_TGAC_v2_gene15189, Tp57577_TGAC_v2_gene33561, Tp57577_TGAC_v2_gene12990,
Tp57577_TGAC_v2_gene10442, Tp57577_TGAC_v2_gene8406, Tp57577_TGAC_v2_gene17264, Tp57577_TGAC_v2_gene28477, Tp57577_TGAC_v2_gene33600, Tp57577_TGAC_v2_gene33550, Tp57577_TGAC_v2_gene16112, Tp57577_TGAC_v2_gene32715, Tp57577_TGAC_v2_gene33850, Tp57577_TGAC_v2_gene38434, Tp57577_TGAC_v2_gene36923, Tp57577_TGAC_v2_gene1595, Tp57577_TGAC_v2_gene31722, Tp57577_TGAC_v2_gene26904, Tp57577_TGAC_v2_gene4424, Tp57577_TGAC_v2_gene1767, Tp57577_TGAC_v2_gene31350, Tp57577_TGAC_v2_gene1494, Tp57577_TGAC_v2_gene18078, Tp57577_TGAC_v2_gene10082, Tp57577_TGAC_v2_gene15729, Tp57577_TGAC_v2_gene35734, Tp57577_TGAC_v2_gene28964, Tp57577_TGAC_v2_gene27558, Tp57577_TGAC_v2_gene32460,
Tp57577_TGAC_v2_gene15946, Tp57577_TGAC_v2_gene3257, Tp57577_TGAC_v2_gene13340, Tp57577_TGAC_v2_gene18016, Tp57577_TGAC_v2_gene27427, Tp57577_TGAC_v2_gene22483, Tp57577_TGAC_v2_gene9476, Tp57577_TGAC_v2_gene33369, Tp57577_TGAC_v2_gene38354, Tp57577_TGAC_v2_gene28884, Tp57577_TGAC_v2_gene24715, Tp57577_TGAC_v2_gene11888, Tp57577_TGAC_v2_gene4565, Tp57577_TGAC_v2_gene18732, Tp57577_TGAC_v2_gene2009, Tp57577_TGAC_v2_gene26187, Tp57577_TGAC_v2_gene8760, Tp57577_TGAC_v2_gene10123, Tp57577_TGAC_v2_gene30703, Tp57577_TGAC_v2_gene31237, Tp57577_TGAC_v2_gene11093, Tp57577_TGAC_v2_gene6922, Tp57577_TGAC_v2_gene15111, Tp57577_TGAC_v2_gene31183, Tp57577_TGAC_v2_gene27502,
Tp57577_TGAC_v2_gene19269, Tp57577_TGAC_v2_gene40146, Tp57577_TGAC_v2_gene18917, Tp57577_TGAC_v2_gene32317, Tp57577_TGAC_v2_gene40659, Tp57577_TGAC_v2_gene36130, Tp57577_TGAC_v2_gene29582, Tp57577_TGAC_v2_gene12248, Tp57577_TGAC_v2_gene10041, Tp57577_TGAC_v2_gene21864, Tp57577_TGAC_v2_gene1153, Tp57577_TGAC_v2_gene24323, Tp57577_TGAC_v2_gene10887, Tp57577_TGAC_v2_gene36429, Tp57577_TGAC_v2_gene21260, Tp57577_TGAC_v2_gene7200, Tp57577_TGAC_v2_gene26237, Tp57577_TGAC_v2_gene36233, Tp57577_TGAC_v2_gene28986, Tp57577_TGAC_v2_gene11608, Tp57577_TGAC_v2_gene24026, Tp57577_TGAC_v2_gene8899, Tp57577_TGAC_v2_gene8774, Tp57577_TGAC_v2_gene18583, Tp57577_TGAC_v2_gene2549,
Tp57577_TGAC_v2_gene20287, Tp57577_TGAC_v2_gene4242, Tp57577_TGAC_v2_gene25945, Tp57577_TGAC_v2_gene26723, Tp57577_TGAC_v2_gene4288, Tp57577_TGAC_v2_gene7608, Tp57577_TGAC_v2_gene12405, Tp57577_TGAC_v2_gene33435, Tp57577_TGAC_v2_gene3882, Tp57577_TGAC_v2_gene31988, Tp57577_TGAC_v2_gene3106, Tp57577_TGAC_v2_gene9873, Tp57577_TGAC_v2_gene27480, Tp57577_TGAC_v2_gene28460, Tp57577_TGAC_v2_gene12062, Tp57577_TGAC_v2_gene3836, Tp57577_TGAC_v2_gene23305, Tp57577_TGAC_v2_gene13364, Tp57577_TGAC_v2_gene39981, Tp57577_TGAC_v2_gene4805, Tp57577_TGAC_v2_gene16452, Tp57577_TGAC_v2_gene30119, Tp57577_TGAC_v2_gene38071, Tp57577_TGAC_v2_gene13802, Tp57577_TGAC_v2_gene35422,
Tp57577_TGAC_v2_gene23791, Tp57577_TGAC_v2_gene37785, Tp57577_TGAC_v2_gene32616, Tp57577_TGAC_v2_gene28816, Tp57577_TGAC_v2_gene22591, Tp57577_TGAC_v2_gene26354, Tp57577_TGAC_v2_gene4405, Tp57577_TGAC_v2_gene5114, Tp57577_TGAC_v2_gene22226, Tp57577_TGAC_v2_gene15359, Tp57577_TGAC_v2_gene30740, Tp57577_TGAC_v2_gene11581, Tp57577_TGAC_v2_gene24742, Tp57577_TGAC_v2_gene27052, Tp57577_TGAC_v2_gene29066, Tp57577_TGAC_v2_gene20199, Tp57577_TGAC_v2_gene12382, Tp57577_TGAC_v2_gene6005, Tp57577_TGAC_v2_gene22918, Tp57577_TGAC_v2_gene35937, Tp57577_TGAC_v2_gene24640, Tp57577_TGAC_v2_gene11298, Tp57577_TGAC_v2_gene37496, Tp57577_TGAC_v2_gene26780, Tp57577_TGAC_v2_gene26058,
Tp57577_TGAC_v2_gene26467, Tp57577_TGAC_v2_gene13043, Tp57577_TGAC_v2_gene6738, Tp57577_TGAC_v2_gene8810, Tp57577_TGAC_v2_gene2821, Tp57577_TGAC_v2_gene6276, Tp57577_TGAC_v2_gene24200, Tp57577_TGAC_v2_gene36804, Tp57577_TGAC_v2_gene19371, Tp57577_TGAC_v2_gene9184, Tp57577_TGAC_v2_gene24601, Tp57577_TGAC_v2_gene15264, Tp57577_TGAC_v2_gene15229, Tp57577_TGAC_v2_gene18548, Tp57577_TGAC_v2_gene3629, Tp57577_TGAC_v2_gene12347, Tp57577_TGAC_v2_gene22326, Tp57577_TGAC_v2_gene12078, Tp57577_TGAC_v2_gene20957, Tp57577_TGAC_v2_gene405, Tp57577_TGAC_v2_gene12053, Tp57577_TGAC_v2_gene35627, Tp57577_TGAC_v2_gene13024, Tp57577_TGAC_v2_gene22020, Tp57577_TGAC_v2_gene15207,
Tp57577_TGAC_v2_gene18073, Tp57577_TGAC_v2_gene29793, Tp57577_TGAC_v2_gene9262, Tp57577_TGAC_v2_gene19143, Tp57577_TGAC_v2_gene28997, Tp57577_TGAC_v2_gene32014, Tp57577_TGAC_v2_gene5671, Tp57577_TGAC_v2_gene29338, Tp57577_TGAC_v2_gene13804, Tp57577_TGAC_v2_gene18960, Tp57577_TGAC_v2_gene5879, Tp57577_TGAC_v2_gene17797, Tp57577_TGAC_v2_gene32254, Tp57577_TGAC_v2_gene11975, Tp57577_TGAC_v2_gene14049, Tp57577_TGAC_v2_gene32221, Tp57577_TGAC_v2_gene26509, Tp57577_TGAC_v2_gene32722, Tp57577_TGAC_v2_gene14411, Tp57577_TGAC_v2_gene31812, Tp57577_TGAC_v2_gene4819, Tp57577_TGAC_v2_gene21060, Tp57577_TGAC_v2_gene16651, Tp57577_TGAC_v2_gene27476, Tp57577_TGAC_v2_gene30331,
Tp57577_TGAC_v2_gene30263, Tp57577_TGAC_v2_gene28993, Tp57577_TGAC_v2_gene24979, Tp57577_TGAC_v2_gene25915, Tp57577_TGAC_v2_gene36735, Tp57577_TGAC_v2_gene37816, Tp57577_TGAC_v2_gene8468, Tp57577_TGAC_v2_gene27417, Tp57577_TGAC_v2_gene39647, Tp57577_TGAC_v2_gene1307, Tp57577_TGAC_v2_gene24731, Tp57577_TGAC_v2_gene17001, Tp57577_TGAC_v2_gene39787, Tp57577_TGAC_v2_gene3001, Tp57577_TGAC_v2_gene32708, Tp57577_TGAC_v2_gene28246, Tp57577_TGAC_v2_gene15081, Tp57577_TGAC_v2_gene32226, Tp57577_TGAC_v2_gene14027, Tp57577_TGAC_v2_gene34097, Tp57577_TGAC_v2_gene11950, Tp57577_TGAC_v2_gene128, Tp57577_TGAC_v2_gene31864, Tp57577_TGAC_v2_gene37149, Tp57577_TGAC_v2_gene39217,
Tp57577_TGAC_v2_gene24326, Tp57577_TGAC_v2_gene34755, Tp57577_TGAC_v2_gene36139, Tp57577_TGAC_v2_gene25327, Tp57577_TGAC_v2_gene22486, Tp57577_TGAC_v2_gene34846, Tp57577_TGAC_v2_gene3146, Tp57577_TGAC_v2_gene29012, Tp57577_TGAC_v2_gene25938, Tp57577_TGAC_v2_gene32746, Tp57577_TGAC_v2_gene30827, Tp57577_TGAC_v2_gene38222, Tp57577_TGAC_v2_gene14706, Tp57577_TGAC_v2_gene10174, Tp57577_TGAC_v2_gene20546, Tp57577_TGAC_v2_gene12339, Tp57577_TGAC_v2_gene33936, Tp57577_TGAC_v2_gene14808, Tp57577_TGAC_v2_gene2055, Tp57577_TGAC_v2_gene1277, Tp57577_TGAC_v2_gene8741, Tp57577_TGAC_v2_gene1341, Tp57577_TGAC_v2_gene39664, Tp57577_TGAC_v2_gene10668, Tp57577_TGAC_v2_gene8023,
Tp57577_TGAC_v2_gene20094, Tp57577_TGAC_v2_gene23186, Tp57577_TGAC_v2_gene8665, Tp57577_TGAC_v2_gene12305, Tp57577_TGAC_v2_gene30817, Tp57577_TGAC_v2_gene39215, Tp57577_TGAC_v2_gene10518, Tp57577_TGAC_v2_gene30883, Tp57577_TGAC_v2_gene12874, Tp57577_TGAC_v2_gene105, Tp57577_TGAC_v2_gene8515, Tp57577_TGAC_v2_gene8723, Tp57577_TGAC_v2_gene20109, Tp57577_TGAC_v2_gene3892, Tp57577_TGAC_v2_gene25806, Tp57577_TGAC_v2_gene28464, Tp57577_TGAC_v2_gene29418, Tp57577_TGAC_v2_gene32877, Tp57577_TGAC_v2_gene33436, Tp57577_TGAC_v2_gene35290, Tp57577_TGAC_v2_gene9397, Tp57577_TGAC_v2_gene12050, Tp57577_TGAC_v2_gene38399, Tp57577_TGAC_v2_gene28512, Tp57577_TGAC_v2_gene9189,
Tp57577_TGAC_v2_gene1585, Tp57577_TGAC_v2_gene12517, Tp57577_TGAC_v2_gene38975, Tp57577_TGAC_v2_gene1760, Tp57577_TGAC_v2_gene37183, Tp57577_TGAC_v2_gene875, Tp57577_TGAC_v2_gene36434, Tp57577_TGAC_v2_gene26657, Tp57577_TGAC_v2_gene37281, Tp57577_TGAC_v2_gene739, Tp57577_TGAC_v2_gene5906, Tp57577_TGAC_v2_gene10121, Tp57577_TGAC_v2_gene18052, Tp57577_TGAC_v2_gene30501, Tp57577_TGAC_v2_gene35228, Tp57577_TGAC_v2_gene25891, Tp57577_TGAC_v2_gene2796, Tp57577_TGAC_v2_gene31167, Tp57577_TGAC_v2_gene36031, Tp57577_TGAC_v2_gene27475, Tp57577_TGAC_v2_gene12356, Tp57577_TGAC_v2_gene19706, Tp57577_TGAC_v2_gene39065, Tp57577_TGAC_v2_gene33582, Tp57577_TGAC_v2_gene9158,
Tp57577_TGAC_v2_gene1419, Tp57577_TGAC_v2_gene34341, Tp57577_TGAC_v2_gene38017, Tp57577_TGAC_v2_gene15775, Tp57577_TGAC_v2_gene26253, Tp57577_TGAC_v2_gene11793, Tp57577_TGAC_v2_gene17896, Tp57577_TGAC_v2_gene33165, Tp57577_TGAC_v2_gene25379, Tp57577_TGAC_v2_gene40038, Tp57577_TGAC_v2_gene9492, Tp57577_TGAC_v2_gene6757, Tp57577_TGAC_v2_gene36302, Tp57577_TGAC_v2_gene9604, Tp57577_TGAC_v2_gene36976, Tp57577_TGAC_v2_gene17873, Tp57577_TGAC_v2_gene35455, Tp57577_TGAC_v2_gene35968, Tp57577_TGAC_v2_gene16705, Tp57577_TGAC_v2_gene23447, Tp57577_TGAC_v2_gene2542, Tp57577_TGAC_v2_gene11054, Tp57577_TGAC_v2_gene23992, Tp57577_TGAC_v2_gene10642, Tp57577_TGAC_v2_gene33728,
Tp57577_TGAC_v2_gene5374, Tp57577_TGAC_v2_gene3674, Tp57577_TGAC_v2_gene33789, Tp57577_TGAC_v2_gene30787, Tp57577_TGAC_v2_gene7202, Tp57577_TGAC_v2_gene11903, Tp57577_TGAC_v2_gene33475, Tp57577_TGAC_v2_gene5699, Tp57577_TGAC_v2_gene31364, Tp57577_TGAC_v2_gene26891, Tp57577_TGAC_v2_gene3497, Tp57577_TGAC_v2_gene35282, Tp57577_TGAC_v2_gene10084, Tp57577_TGAC_v2_gene7554, Tp57577_TGAC_v2_gene11159, Tp57577_TGAC_v2_gene16109, Tp57577_TGAC_v2_gene20968, Tp57577_TGAC_v2_gene33492, Tp57577_TGAC_v2_gene18597, Tp57577_TGAC_v2_gene31206, Tp57577_TGAC_v2_gene23134, Tp57577_TGAC_v2_gene32566, Tp57577_TGAC_v2_gene30830, Tp57577_TGAC_v2_gene2869, Tp57577_TGAC_v2_gene34339,
Tp57577_TGAC_v2_gene28883, Tp57577_TGAC_v2_gene11282, Tp57577_TGAC_v2_gene16052, Tp57577_TGAC_v2_gene15739, Tp57577_TGAC_v2_gene18862, Tp57577_TGAC_v2_gene11947, Tp57577_TGAC_v2_gene25529, Tp57577_TGAC_v2_gene9851, Tp57577_TGAC_v2_gene5412, Tp57577_TGAC_v2_gene31538, Tp57577_TGAC_v2_gene17481, Tp57577_TGAC_v2_gene11639, Tp57577_TGAC_v2_gene11746, Tp57577_TGAC_v2_gene34649, Tp57577_TGAC_v2_gene35386, Tp57577_TGAC_v2_gene3610, Tp57577_TGAC_v2_gene25658, Tp57577_TGAC_v2_gene32588, Tp57577_TGAC_v2_gene20421, Tp57577_TGAC_v2_gene4498, Tp57577_TGAC_v2_gene5552, Tp57577_TGAC_v2_gene28900, Tp57577_TGAC_v2_gene25286, Tp57577_TGAC_v2_gene22325, Tp57577_TGAC_v2_gene30147,
Tp57577_TGAC_v2_gene37654, Tp57577_TGAC_v2_gene14416, Tp57577_TGAC_v2_gene37250, Tp57577_TGAC_v2_gene4024, Tp57577_TGAC_v2_gene12785, Tp57577_TGAC_v2_gene22710, Tp57577_TGAC_v2_gene36840, Tp57577_TGAC_v2_gene21273, Tp57577_TGAC_v2_gene1459, Tp57577_TGAC_v2_gene38246, Tp57577_TGAC_v2_gene28197, Tp57577_TGAC_v2_gene1657, Tp57577_TGAC_v2_gene33796, Tp57577_TGAC_v2_gene20291, Tp57577_TGAC_v2_gene1979, Tp57577_TGAC_v2_gene12301, Tp57577_TGAC_v2_gene6224, Tp57577_TGAC_v2_gene31855, Tp57577_TGAC_v2_gene12944, Tp57577_TGAC_v2_gene24249, Tp57577_TGAC_v2_gene4707, Tp57577_TGAC_v2_gene24252, Tp57577_TGAC_v2_gene15611, Tp57577_TGAC_v2_gene10478, Tp57577_TGAC_v2_gene29470,
Tp57577_TGAC_v2_gene35758, Tp57577_TGAC_v2_gene20251, Tp57577_TGAC_v2_gene8933, Tp57577_TGAC_v2_gene32449, Tp57577_TGAC_v2_gene23461, Tp57577_TGAC_v2_gene39768, Tp57577_TGAC_v2_gene26716, Tp57577_TGAC_v2_gene30234, Tp57577_TGAC_v2_gene16473, Tp57577_TGAC_v2_gene16281, Tp57577_TGAC_v2_gene10256, Tp57577_TGAC_v2_gene30841, Tp57577_TGAC_v2_gene1952, Tp57577_TGAC_v2_gene32158, Tp57577_TGAC_v2_gene22479, Tp57577_TGAC_v2_gene28132, Tp57577_TGAC_v2_gene26737, Tp57577_TGAC_v2_gene7178, Tp57577_TGAC_v2_gene39743, Tp57577_TGAC_v2_gene2440, Tp57577_TGAC_v2_gene16110, Tp57577_TGAC_v2_gene38636, Tp57577_TGAC_v2_gene21559, Tp57577_TGAC_v2_gene16768, Tp57577_TGAC_v2_gene29856,
Tp57577_TGAC_v2_gene27988, Tp57577_TGAC_v2_gene24487, Tp57577_TGAC_v2_gene19104, Tp57577_TGAC_v2_gene27603, Tp57577_TGAC_v2_gene15161, Tp57577_TGAC_v2_gene26097, Tp57577_TGAC_v2_gene31644, Tp57577_TGAC_v2_gene11972, Tp57577_TGAC_v2_gene6332, Tp57577_TGAC_v2_gene7881, Tp57577_TGAC_v2_gene11505, Tp57577_TGAC_v2_gene23669, Tp57577_TGAC_v2_gene36035, Tp57577_TGAC_v2_gene9091, Tp57577_TGAC_v2_gene24985, Tp57577_TGAC_v2_gene18602, Tp57577_TGAC_v2_gene25791, Tp57577_TGAC_v2_gene33977, Tp57577_TGAC_v2_gene14695, Tp57577_TGAC_v2_gene24836, Tp57577_TGAC_v2_gene6874, Tp57577_TGAC_v2_gene21205, Tp57577_TGAC_v2_gene18717, Tp57577_TGAC_v2_gene2102, Tp57577_TGAC_v2_gene29797,
Tp57577_TGAC_v2_gene18459, Tp57577_TGAC_v2_gene158, Tp57577_TGAC_v2_gene38891, Tp57577_TGAC_v2_gene22639, Tp57577_TGAC_v2_gene33335, Tp57577_TGAC_v2_gene37769, Tp57577_TGAC_v2_gene33283, Tp57577_TGAC_v2_gene3244, Tp57577_TGAC_v2_gene29357, Tp57577_TGAC_v2_gene37951, Tp57577_TGAC_v2_gene2418, Tp57577_TGAC_v2_gene17341, Tp57577_TGAC_v2_gene10422, Tp57577_TGAC_v2_gene27482, Tp57577_TGAC_v2_gene39115, Tp57577_TGAC_v2_gene33421, Tp57577_TGAC_v2_gene16440, Tp57577_TGAC_v2_gene24551, Tp57577_TGAC_v2_gene8223, Tp57577_TGAC_v2_gene13351
